L-phenylalanine biosynthesis in Pseudomonas fildesensis

Class: Amino-acid biosynthesis. Proteins placed by automatic annotation (unreviewed entries).

Sub-pathway: phenylpyruvate from prephenate
Step 1 of 1: prephenate dehydratase (EC 4.2.1.51); chorismate mutase (EC 5.4.99.5). Genes: ACR52_03300 (A0A0J8G538)
  prephenate + H(+) = 3-phenylpyruvate + CO2 + H2O [RHEA:21648]
  chorismate = prephenate [RHEA:13897]
